# Homologous recombination - Halobacterium hubeiense
KEGG pathway hhb03440
Organism: Halobacterium hubeiense (Prokaryotes > Archaea > Methanobacteriota > Halobacterium)
Genes are placed on KEGG's reference pathway by orthology. The organism may not use every step.
Class: Genetic Information Processing > Replication and repair

Homologous recombination (HR) is essential for the accurate repair of DNA double-strand breaks (DSBs), potentially lethal lesions. HR takes place in the late S-G2 phase of the cell cycle and involves the generation of a single-stranded region of DNA, followed by strand invasion, formation of a Holliday junction, DNA synthesis using the intact strand as a template, branch migration and resolution. It is investigated that RecA/Rad51 family proteins play a central role. The breast cancer susceptibility protein Brca2 and the RecQ helicase BLM (Bloom syndrome mutated) are tumor suppressors that maintain genome integrity, at least in part, through HR.

Genes:
* recJ1 (Hhub_3553): single-stranded-DNA-specific exonuclease RecJ1 [K07462; EC 3.1.-.-]
* rpa2 (Hhub_1322): replication protein A [K07466]
